One subsystem of EMBL GEMs Brachyspira hyodysenteriae ATCC 27164 B 78, a genome-scale metabolic model of Brachyspira hyodysenteriae ATCC 27164 B 78: 3 reactions and 2 genes.
The model file names no subsystems; reactions are grouped by the subsystem or pathway that their identifiers have in BiGG, VMH, KEGG or MetaCyc, so a group may be only a fragment of its pathway.

1. Acyl-CoA dehydrogenase (butanoyl-CoA), EC 1.3.99.2
   Crotonoyl-CoA + H+ + NADH -> Butanoyl-CoA + NAD+  (cytosol)
   Genes: BHYOB78_RS00595 [WP_020064762_1]

2. Acyl-CoA dehydrogenase (hexanoyl-CoA), EC 1.3.1.44
   H+ + Trans-Hex-2-enoyl-CoA + NADH -> Hexanoyl-CoA (n-C6:0CoA) + NAD+  (cytosol)
   Genes: BHYOB78_RS00595 [WP_020064762_1]

3. Fatty acid  CoA ligase  tetradecanoate
   ATP + CoA + Tetradecanoate (n-C14:0) -> AMP + Diphosphate + Tetradecanoyl-CoA (n-C14:0CoA)  (cytosol)
   Genes: BHYOB78_RS05635 [WP_012669839_1]

Genes: BHYOB78_RS00595, BHYOB78_RS05635

Subsystem: Fatty Acid Degradation